Organism: Pseudotabrizicola algicola. Proteins placed by automatic annotation (unreviewed entries).

Member: cytochrome-c oxidase (EC 7.1.1.9). Genes: ctaD (G3572_03800, A0A6B3RGY3), ccoN (G3572_07350, A0A6B3RL74), ctaD (G3572_17835, A0A6B3RPH5)
  4 Fe(II)-[cytochrome c] + O2 + 8 H(+)(in) = 4 Fe(III)-[cytochrome c] + 2 H2O + 4 H(+)(out) [RHEA:11436]
Other members. Genes: ccoP (G3572_07335, A0A6B3RLI4)

Pathway: oxidative phosphorylation (energy metabolism) in Pseudotabrizicola algicola.
